Organism: Aspergillus niger. Proteins placed by automatic annotation (unreviewed entries).

Other members. Genes: ABF2 (Q12551), A0A0S2CVZ6

Pathway: L-arabinan degradation (glycan metabolism) in Aspergillus niger.
